TRNA-queuosine biosynthesis in Liquorilactobacillus hordei DSM 19519

Class: tRNA modification. Proteins placed by automatic annotation (unreviewed entries).

Member: preQ1 synthase (EC 1.7.1.13). Genes: queF (FC92_GL002035, A0A0R1MQA1)
  7-aminomethyl-7-carbaguanine + 2 NADP(+) = 7-cyano-7-carbaguanine + 2 NADPH + 3 H(+) [RHEA:13409]
Member: tRNA-guanosine(34) preQ1 transglycosylase (EC 2.4.2.29). Genes: tgt (FC92_GL001400, A0A0R1MRP8)
  7-aminomethyl-7-carbaguanine + guanosine(34) in tRNA = 7-aminomethyl-7-carbaguanosine(34) in tRNA + guanine [RHEA:24104]
Member: S-adenosylmethionine:tRNA ribosyltransferase-isomerase (EC 2.4.99.17). Genes: queA (FC92_GL001399, A0A0R1MPZ0)
  7-aminomethyl-7-carbaguanosine(34) in tRNA + S-adenosyl-L-methionine = epoxyqueuosine(34) in tRNA + adenine + L-methionine + 2 H(+) [RHEA:32155]
Member: epoxyqueuosine reductase (EC 1.17.99.6). Genes: queH (FC92_GL000339, A0A0R1MG17)
  epoxyqueuosine(34) in tRNA + AH2 = queuosine(34) in tRNA + A + H2O [RHEA:32159]
